A KEGG organism pathway
Organism: Yinghuangia sp. ASG 101 (Prokaryotes > Bacteria > Actinomycetota > Yinghuangia)
Derived from the reference map by orthology, which does not show that the pathway is active here.

Reactions
UDP-N-acetyl-alpha-D-glucosamine => UDP-N-acetyl-3-(1-carboxyvinyl)-D-glucosamine. Phosphoenolpyruvate + UDP-N-acetyl-alpha-D-glucosamine <=> UDP-N-acetyl-3-(1-carboxyvinyl)-D-glucosamine + Orthophosphate (R00660, EC 2.5.1.7). Catalysed by UDP-N-acetylglucosamine 1-carboxyvinyltransferase: murA (LO772_12050), murA (LO772_21965).
UDP-N-acetyl-3-(1-carboxyvinyl)-D-glucosamine => UDP-N-acetylmuramate. UDP-N-acetylmuramate + NAD+ <=> UDP-N-acetyl-3-(1-carboxyvinyl)-D-glucosamine + NADH + H+ (R03191, EC 1.3.1.98). Catalysed by UDP-N-acetylmuramate dehydrogenase: LO772_14240.
UDP-N-acetylmuramate => UDP-N-acetylmuramoyl-L-alanine. ATP + UDP-N-acetylmuramate + L-Alanine <=> ADP + Orthophosphate + UDP-N-acetylmuramoyl-L-alanine (R03193, EC 6.3.2.8). Catalysed by UDP-N-acetylmuramate--alanine ligase: murC (LO772_09395).
UDP-N-acetylmuramoyl-L-alanine => UDP-N-acetylmuramoyl-L-alanyl-D-glutamate. ATP + UDP-N-acetylmuramoyl-L-alanine + D-Glutamate <=> ADP + Orthophosphate + UDP-N-acetylmuramoyl-L-alanyl-D-glutamate (R02783, EC 6.3.2.9). Catalysed by UDP-N-acetylmuramoylalanine--D-glutamate ligase: murD (LO772_24655).
UDP-N-acetylmuramoyl-L-alanyl-gamma-D-glutamyl-L-lysine + D-Alanyl-D-alanine => UDPMurNAc(oyl-L-Ala-D-gamma-Glu-L-Lys-D-Ala-D-Ala). ATP + UDP-N-acetylmuramoyl-L-alanyl-gamma-D-glutamyl-L-lysine + D-Alanyl-D-alanine <=> ADP + Orthophosphate + UDPMurNAc(oyl-L-Ala-D-gamma-Glu-L-Lys-D-Ala-D-Ala) (R04573, EC 6.3.2.10). Catalysed by UDP-N-acetylmuramoyl-tripeptide--D-alanyl-D-alanine ligase: murF (LO772_24645).
UDPMurNAc(oyl-L-Ala-D-gamma-Glu-L-Lys-D-Ala-D-Ala) + di-trans,poly-cis-Undecaprenyl phosphate => MurAc(oyl-L-Ala-D-gamma-Glu-L-Lys-D-Ala-D-Ala)-diphospho-undecaprenol. UDPMurNAc(oyl-L-Ala-D-gamma-Glu-L-Lys-D-Ala-D-Ala) + di-trans,poly-cis-Undecaprenyl phosphate <=> UMP + MurAc(oyl-L-Ala-D-gamma-Glu-L-Lys-D-Ala-D-Ala)-diphospho-undecaprenol (R05629, EC 2.7.8.13). Catalysed by phospho-N-acetylmuramoyl-pentapeptide-transferase: mraY (LO772_24650).
MurAc(oyl-L-Ala-D-gamma-Glu-L-Lys-D-Ala-D-Ala)-diphospho-undecaprenol => Undecaprenyl-diphospho-N-acetylmuramoyl-(N-acetylglucosamine)-L-alanyl-gamma-D-glutamyl-L-lysyl-D-alanyl-D-alanine. MurAc(oyl-L-Ala-D-gamma-Glu-L-Lys-D-Ala-D-Ala)-diphospho-undecaprenol + UDP-N-acetyl-alpha-D-glucosamine <=> Undecaprenyl-diphospho-N-acetylmuramoyl-(N-acetylglucosamine)-L-alanyl-gamma-D-glutamyl-L-lysyl-D-alanyl-D-alanine + UDP (R05662, EC 2.4.1.227). Catalysed by UDP-N-acetylglucosamine--N-acetylmuramyl-(pentapeptide) pyrophosphoryl-undecaprenol N-acetylglucosamine transferase: LO772_17315, murG (LO772_24665).
Undecaprenyl-diphospho-N-acetylmuramoyl-(N-acetylglucosamine)-L-alanyl-gamma-D-glutamyl-L-lysyl-D-alanyl-D-alanine => Undecaprenyl-diphospho-N-acetylmuramoyl-(N-acetylglucosamine)-L-alanyl-D-isoglutaminyl-L-lysyl-D-alanyl-D-alanine. ATP + Undecaprenyl-diphospho-N-acetylmuramoyl-(N-acetylglucosamine)-L-alanyl-gamma-D-glutamyl-L-lysyl-D-alanyl-D-alanine + Ammonia <=> ADP + Orthophosphate + Undecaprenyl-diphospho-N-acetylmuramoyl-(N-acetylglucosamine)-L-alanyl-D-isoglutaminyl-L-lysyl-D-alanyl-D-alanine (R05030, EC 6.3.5.13). Catalysed by lipid II isoglutaminyl synthase (glutamine-hydrolysing): LO772_04240; lipid II isoglutaminyl synthase (glutamine-hydrolysing): LO772_04235.
UDP-N-acetylmuramoyl-L-alanyl-D-glutamate => UDP-N-acetylmuramoyl-L-alanyl-gamma-D-glutamyl-meso-2,6-diaminopimelate. ATP + UDP-N-acetylmuramoyl-L-alanyl-D-glutamate + meso-2,6-Diaminoheptanedioate <=> ADP + Orthophosphate + UDP-N-acetylmuramoyl-L-alanyl-gamma-D-glutamyl-meso-2,6-diaminopimelate (R02788, EC 6.3.2.13). Catalysed by UDP-N-acetylmuramoyl-L-alanyl-D-glutamate--2,6-diaminopimelate ligase: LO772_24640.
UDP-N-acetylmuramoyl-L-alanyl-gamma-D-glutamyl-meso-2,6-diaminopimelate + D-Alanyl-D-alanine => UDP-N-acetylmuramoyl-L-alanyl-D-glutamyl-6-carboxy-L-lysyl-D-alanyl-D-alanine. ATP + UDP-N-acetylmuramoyl-L-alanyl-gamma-D-glutamyl-meso-2,6-diaminopimelate + D-Alanyl-D-alanine <=> ADP + Orthophosphate + UDP-N-acetylmuramoyl-L-alanyl-D-glutamyl-6-carboxy-L-lysyl-D-alanyl-D-alanine (R04617, EC 6.3.2.10). Catalysed by UDP-N-acetylmuramoyl-tripeptide--D-alanyl-D-alanine ligase: murF.
UDP-N-acetylmuramoyl-L-alanyl-D-glutamyl-6-carboxy-L-lysyl-D-alanyl-D-alanine + di-trans,poly-cis-Undecaprenyl phosphate => Undecaprenyl-diphospho-N-acetylmuramoyl-L-alanyl-D-glutamyl-meso-2,6-diaminopimeloyl-D-alanyl-D-alanine. UDP-N-acetylmuramoyl-L-alanyl-D-glutamyl-6-carboxy-L-lysyl-D-alanyl-D-alanine + di-trans,poly-cis-Undecaprenyl phosphate <=> UMP + Undecaprenyl-diphospho-N-acetylmuramoyl-L-alanyl-D-glutamyl-meso-2,6-diaminopimeloyl-D-alanyl-D-alanine (R05630, EC 2.7.8.13). Catalysed by phospho-N-acetylmuramoyl-pentapeptide-transferase: mraY.
Undecaprenyl-diphospho-N-acetylmuramoyl-L-alanyl-D-glutamyl-meso-2,6-diaminopimeloyl-D-alanyl-D-alanine => Undecaprenyl-diphospho-N-acetylmuramoyl-(N-acetylglucosamine)-L-alanyl-D-glutamyl-meso-2,6-diaminopimeloyl-D-alanyl-D-alanine. Undecaprenyl-diphospho-N-acetylmuramoyl-L-alanyl-D-glutamyl-meso-2,6-diaminopimeloyl-D-alanyl-D-alanine + UDP-N-acetyl-alpha-D-glucosamine <=> Undecaprenyl-diphospho-N-acetylmuramoyl-(N-acetylglucosamine)-L-alanyl-D-glutamyl-meso-2,6-diaminopimeloyl-D-alanyl-D-alanine + UDP (R05032, EC 2.4.1.227). Catalysed by UDP-N-acetylglucosamine--N-acetylmuramyl-(pentapeptide) pyrophosphoryl-undecaprenol N-acetylglucosamine transferase: LO772_17315, murG.
UDP-N-acetyl-3-(1-carboxyvinyl)-D-glucosamine => UDP-N-acetylmuramate. UDP-N-acetylmuramate + NADP+ <=> UDP-N-acetyl-3-(1-carboxyvinyl)-D-glucosamine + NADPH + H+ (R03192, EC 1.3.1.98). Catalysed by UDP-N-acetylmuramate dehydrogenase: LO772_14240.
D-Alanine <=> D-Alanyl-D-alanine. ATP + 2 D-Alanine <=> ADP + Orthophosphate + D-Alanyl-D-alanine (R01150, EC 6.3.2.4). Catalysed by D-alanine-D-alanine ligase: LO772_11425, LO772_17955.
trans,trans-Farnesyl diphosphate => di-trans,poly-cis-Undecaprenyl diphosphate. trans,trans-Farnesyl diphosphate + 8 Isopentenyl diphosphate <=> di-trans,poly-cis-Undecaprenyl diphosphate + 8 Diphosphate (R06447, EC 2.5.1.31). Catalysed by undecaprenyl diphosphate synthase: LO772_23545.
di-trans,poly-cis-Undecaprenyl diphosphate => di-trans,poly-cis-Undecaprenyl phosphate. di-trans,poly-cis-Undecaprenyl diphosphate + H2O <=> di-trans,poly-cis-Undecaprenyl phosphate + Orthophosphate (R05627, EC 3.6.1.27). Catalysed by undecaprenyl-diphosphatase: LO772_07495, LO772_24835; undecaprenyl-diphosphatase: LO772_15980.

Other genes on the map
LO772_24635: penicillin-binding protein 2 [K03587; EC 3.4.16.4]
ftsW (LO772_24660): putative lipid II flippase FtsW [K03588; EC 2.4.99.28]
mrdA (LO772_23090): penicillin-binding protein 2 [K05515; EC 3.4.16.4]
rodA (LO772_23095): rod shape-determining protein RodA [K05837; EC 2.4.99.28]
LO772_13570: D-alanyl-D-alanine carboxypeptidase [K07258; EC 3.4.16.4]
dacB (LO772_19620): D-alanyl-D-alanine carboxypeptidase\/D-alanyl-D-alanine-endopeptidase [K07259; EC 3.4.16.4, 3.4.21.-]

The pathway described above: Peptidoglycan biosynthesis - Yinghuangia sp. ASG 101
KEGG pathway yia00550
Class: Metabolism > Glycan biosynthesis and metabolism

Peptidoglycan is a macromolecule made of long aminosugar strands cross-linked by short peptides. It forms the cell wall in bacteria surrounding the cytoplasmic membrane. The glycan strands are typically comprised of repeating N-acetylglucosamine (GlcNAc) and N-acetylmuramic acid (MurNAc) disaccharides. Each MurNAc is linked to a peptide of three to five amino acid residues. Disaccharide subunits are first assembled on the cytoplasmic side of the bacterial membrane on a polyisoprenoid anchor (lipid I and II). Polymerization of disaccharide subunits by transglycosylases and cross-linking of glycan strands by transpeptidases occur on the other side of the membrane. Bacterial cell wall biosynthesis inhibitors form a major class of antibiotics.
